A KEGG organism pathway
Organism: Nitrosomonas communis (Prokaryotes > Bacteria > Betaproteobacteria > Nitrosomonas)
Genes are placed on KEGG's reference pathway by orthology. The organism may not use every step.

[Genes]
- AAW31_15665: hypothetical protein [K03767; EC 5.2.1.8]

Name of this pathway: Viral life cycle - HIV-1 - Nitrosomonas communis
KEGG pathway nco03250
Class: Genetic Information Processing > Information processing in viruses
